One subsystem of AGORA2 Bacteroides fragilis str 3986 T B 9, a genome-scale metabolic model of Bacteroides fragilis str 3986 T B 9, version 2.01: 5 reactions and 8 genes.

reaction | equation | compartment | EC | gene rule | PMID
phenylacetate-CoA ligase (hydroxyphenylacetate) | 4-hydroxyphenylacetate + ATP + CoA ⇌ AMP + 4-Hydroxyphenylacetyl-CoA + Diphosphate | cytosol | 6.2.1.- | - | -
indolepyruvate ferredoxin oxidoreductase (hydroxyphenylpyvurate) | 3-(4-hydroxyphenyl)pyruvate + CoA + Oxidized ferredoxin + H+ ⇌ CO2 + Reduced ferredoxin + 4-Hydroxyphenylacetyl-CoA | cytosol | 1.2.7.8 | - | -
prephenate dehydrogenase | NAD+ + Prephenate → 3-(4-hydroxyphenyl)pyruvate + CO2 + NADH | cytosol | 1.3.1.12 | M083_RS04990 | -
Tyrosine Transaminase | 2-Oxoglutarate + L-tyrosine ⇌ 3-(4-hydroxyphenyl)pyruvate + L-glutamate | cytosol | 2.6.1.1, 2.6.1.5, 2.6.1.57, 2.6.1.9 | (M083_RS12150 or M083_RS14430 or M083_RS14000 or M083_RS02760 or M083_RS05000 or M083_RS18675) or M083_RS05000 or (M083_RS08335 and unknown gene) | -
PrephenateNADP+ oxidoreductase(decarboxylating) | NADP+ + Prephenate → 3-(4-hydroxyphenyl)pyruvate + CO2 + NADPH | cytosol | 1.3.1.13 | M083_RS04990 | -

Subsystem: Tyrosine metabolism